Fatty acid degradation - Thermodesulfobium acidiphilum
KEGG pathway taci00071
Organism: Thermodesulfobium acidiphilum (Prokaryotes > Bacteria > Thermodesulfobiota > Thermodesulfobium)
Genes are placed on KEGG's reference pathway by orthology. The organism may not use every step.
Only part of this genome's gene assignments is listed here.
Class: Metabolism > Lipid metabolism

Reactions:
* Primary alcohol <=> Aldehyde. Primary alcohol + NAD+ <=> Aldehyde + NADH + H+ (R00623, EC 1.1.1.1). Catalysed by alcohol dehydrogenase, propanol-preferring: TDSAC_0991.
